Vesicle trafficking > endocytic trafficking > ESCRT-mediated sorting > ESCRT-III complex
Secale cereale, MapMan bin assignment (PLAZA 5.0)

Identifier: 22.4.1.3
Parent bin: Vesicle trafficking > endocytic trafficking > ESCRT-mediated sorting
Child terms with annotated genes: Vesicle trafficking > endocytic trafficking > ESCRT-mediated sorting > ESCRT-III complex > component VPS20 (1); Vesicle trafficking > endocytic trafficking > ESCRT-mediated sorting > ESCRT-III complex > component VPS32/SNF7 (3); Vesicle trafficking > endocytic trafficking > ESCRT-mediated sorting > ESCRT-III complex > component VPS2/CHMP2 (3); Vesicle trafficking > endocytic trafficking > ESCRT-mediated sorting > ESCRT-III complex > component VPS24 (1); Vesicle trafficking > endocytic trafficking > ESCRT-mediated sorting > ESCRT-III complex > associated component VPS46/CHMP1 (1); Vesicle trafficking > endocytic trafficking > ESCRT-mediated sorting > ESCRT-III complex > associated component VPS60 (3); Vesicle trafficking > endocytic trafficking > ESCRT-mediated sorting > ESCRT-III complex > associated component FREE1 (3); Vesicle trafficking > endocytic trafficking > ESCRT-mediated sorting > ESCRT-III complex > regulatory component PROS (1)

Vesicle trafficking > endocytic trafficking > ESCRT-mediated sorting > ESCRT-III complex > component VPS20 (1):
- GWHGASIY032040

Vesicle trafficking > endocytic trafficking > ESCRT-mediated sorting > ESCRT-III complex > component VPS32/SNF7 (3):
GWHGASIY025457, GWHGASIY025739, GWHGASIY040237

Vesicle trafficking > endocytic trafficking > ESCRT-mediated sorting > ESCRT-III complex > component VPS2/CHMP2 (3):
GWHGASIY001819, GWHGASIY028115, GWHGASIY019566

Vesicle trafficking > endocytic trafficking > ESCRT-mediated sorting > ESCRT-III complex > component VPS24 (1):
GWHGASIY027292

Vesicle trafficking > endocytic trafficking > ESCRT-mediated sorting > ESCRT-III complex > associated component VPS46/CHMP1 (1):
GWHGASIY035957

Vesicle trafficking > endocytic trafficking > ESCRT-mediated sorting > ESCRT-III complex > associated component VPS60 (3):
GWHGASIY000833 GWHGASIY000837 GWHGASIY033684

Vesicle trafficking > endocytic trafficking > ESCRT-mediated sorting > ESCRT-III complex > associated component FREE1 (3):
- GWHGASIY007652
- GWHGASIY026612
- GWHGASIY036325

Vesicle trafficking > endocytic trafficking > ESCRT-mediated sorting > ESCRT-III complex > regulatory component PROS (1):
GWHGASIY039414
